Redox Metabolism in Leisingera daeponensis DSM 23529
Subsystem of EMBL GEMs Leisingera daeponensis DSM 23529, a genome-scale metabolic model of Leisingera daeponensis DSM 23529. It holds 3 reactions and 3 genes.
The model file names no subsystems; reactions are grouped by the subsystem or pathway that their identifiers have in BiGG, VMH, KEGG or MetaCyc, so a group may be only a fragment of its pathway.

reaction | equation | compartment | EC | gene rule | PMID
FCOAH2: Formyl coa hydrolase | Formyl-CoA + H2O -> Coenzyme A + Formate + H+ | cytosol | 3.1.2.10 | - | -
PRDX: Peroxidase (multiple substrates) | Hydrogen peroxide + Methanol -> Formaldehyde + 2 H2O | cytosol | 1.11.1.7 | WP_027244476.1 | -
ALDD1: Aldehyde dehydrogenase  formaldehyde  NAD | Formaldehyde + H2O + Nicotinamide adenine dinucleotide -> Formate + 2 H+ + Nicotinamide adenine dinucleotide - reduced | cytosol | 1.2.1.46 | WP_027244738.1 or WP_027245056.1 | -